Tetrahydrofolate interconversion in Psychrobacter sanguinis

Class: One-carbon metabolism. Proteins placed by automatic annotation (unreviewed entries).

Member: glycine hydroxymethyltransferase (EC 2.1.2.1). Genes: glyA (GB996_09930, A0A844M2S6)
  (6R)-5,10-methylene-5,6,7,8-tetrahydrofolate + glycine + H2O = (6S)-5,6,7,8-tetrahydrofolate + L-serine [RHEA:15481]
Member: methylenetetrahydrofolate reductase (NADH) (EC 1.5.1.54); methylenetetrahydrofolate reductase [NAD(P)H] (EC 1.5.1.20). Genes: GB996_03680 (A0A844LYU6)
  (6S)-5-methyl-5,6,7,8-tetrahydrofolate + NAD(+) = (6R)-5,10-methylene-5,6,7,8-tetrahydrofolate + NADH + H(+) [RHEA:19821]
Member: formate--tetrahydrofolate ligase (EC 6.3.4.3). Genes: fhs (GB996_06985, A0A844M0N6)
  (6S)-5,6,7,8-tetrahydrofolate + formate + ATP = (6R)-10-formyltetrahydrofolate + ADP + phosphate [RHEA:20221]
Member: methenyltetrahydrofolate cyclohydrolase (EC 3.5.4.9); methylenetetrahydrofolate dehydrogenase (NADP(+)) (EC 1.5.1.5). Genes: folD (GB996_10525, A0A844M357)
  (6R)-5,10-methenyltetrahydrofolate + H2O = (6R)-10-formyltetrahydrofolate + H(+) [RHEA:23700]
  (6R)-5,10-methylene-5,6,7,8-tetrahydrofolate + NADP(+) = (6R)-5,10-methenyltetrahydrofolate + NADPH [RHEA:22812]
